Iron-sulfur cluster biosynthesis in Eikenella halliae

Class: Cofactor biosynthesis. Proteins placed by automatic annotation (unreviewed entries).

Member: cysteine desulfurase (EC 2.8.1.7). Genes: iscS (A7Q00_07260, A0A1B6VXW8)
  (sulfur carrier)-H + L-cysteine = (sulfur carrier)-SH + L-alanine [RHEA:43892]
